Aminoacyl-tRNA biosynthesis - Fervidobacterium islandicum
KEGG pathway fia00970
Organism: Fervidobacterium islandicum (Prokaryotes > Bacteria > Thermotogota > Fervidobacterium)
The steps and any description are KEGG's general ones. This genome's genes are matched to them by orthology.
Class: Genetic Information Processing > Translation

[Reactions]
* L-Tyrosine => L-Tyrosyl-tRNA(Tyr). ATP + L-Tyrosine + tRNA(Tyr) <=> AMP + Diphosphate + L-Tyrosyl-tRNA(Tyr) (R02918, EC 6.1.1.1). Catalysed by tyrosyl-tRNA synthetase: tyrS (NA23_09625).
* L-Alanine => L-Alanyl-tRNA. ATP + L-Alanine + tRNA(Ala) <=> AMP + Diphosphate + L-Alanyl-tRNA (R03038, EC 6.1.1.7). Catalysed by alanyl-tRNA synthetase: alaS (NA23_00345), NA23_04830.
* L-Arginine => L-Arginyl-tRNA(Arg). ATP + L-Arginine + tRNA(Arg) <=> AMP + Diphosphate + L-Arginyl-tRNA(Arg) (R03646, EC 6.1.1.19). Catalysed by arginyl-tRNA synthetase: argS (NA23_01130).
* L-Asparagine => L-Asparaginyl-tRNA(Asn). ATP + L-Asparagine + tRNA(Asn) <=> AMP + Diphosphate + L-Asparaginyl-tRNA(Asn) (R03648, EC 6.1.1.22). Catalysed by asparaginyl-tRNA synthetase: asnS (NA23_07885).
* L-Asparaginyl-tRNA(Asn) => L-Aspartyl-tRNA(Asn). L-Asparaginyl-tRNA(Asn) + L-Glutamate + Orthophosphate + ADP <=> L-Aspartyl-tRNA(Asn) + L-Glutamine + ATP + H2O (R04212, EC 6.3.5.6). Catalysed by aspartyl-tRNA(Asn)/glutamyl-tRNA(Gln) amidotransferase subunit A: gatA (NA23_09465); aspartyl-tRNA(Asn)/glutamyl-tRNA(Gln) amidotransferase subunit B: gatB (NA23_09470); aspartyl-tRNA(Asn)/glutamyl-tRNA(Gln) amidotransferase subunit C: gatC (NA23_00290).
* L-Cysteine => L-Cysteinyl-tRNA(Cys). ATP + L-Cysteine + tRNA(Cys) <=> AMP + Diphosphate + L-Cysteinyl-tRNA(Cys) (R03650, EC 6.1.1.16). Catalysed by cysteinyl-tRNA synthetase: cysS (NA23_02635); cysteinyl-tRNA synthetase, unknown class: NA23_01270.
* L-Glutamate => L-Glutamyl-tRNA(Gln). ATP + L-Glutamate + tRNA(Gln) <=> AMP + Diphosphate + L-Glutamyl-tRNA(Gln) (R03651, EC 6.1.1.24). Catalysed by nondiscriminating glutamyl-tRNA synthetase: gltX (NA23_02630).
* Glutaminyl-tRNA => L-Glutamyl-tRNA(Gln). Glutaminyl-tRNA + L-Glutamate + Orthophosphate + ADP <=> L-Glutamyl-tRNA(Gln) + L-Glutamine + ATP + H2O (R03905, EC 6.3.5.7). Catalysed by aspartyl-tRNA(Asn)/glutamyl-tRNA(Gln) amidotransferase subunit A: gatA; aspartyl-tRNA(Asn)/glutamyl-tRNA(Gln) amidotransferase subunit B: gatB; aspartyl-tRNA(Asn)/glutamyl-tRNA(Gln) amidotransferase subunit C: gatC.
* Glycine => Glycyl-tRNA(Gly). ATP + Glycine + tRNA(Gly) <=> AMP + Diphosphate + Glycyl-tRNA(Gly) (R03654, EC 6.1.1.14). Catalysed by glycyl-tRNA synthetase alpha chain: NA23_06050; glycyl-tRNA synthetase beta chain: glyS (NA23_06045).
* L-Histidine => L-Histidyl-tRNA(His). ATP + L-Histidine + tRNA(His) <=> AMP + Diphosphate + L-Histidyl-tRNA(His) (R03655, EC 6.1.1.21). Catalysed by histidyl-tRNA synthetase: hisS (NA23_09330).
* L-Isoleucine => L-Isoleucyl-tRNA(Ile). ATP + L-Isoleucine + tRNA(Ile) <=> AMP + Diphosphate + L-Isoleucyl-tRNA(Ile) (R03656, EC 6.1.1.5). Catalysed by isoleucyl-tRNA synthetase: ileS (NA23_08900).
* L-Leucine => L-Leucyl-tRNA. ATP + L-Leucine + tRNA(Leu) <=> AMP + Diphosphate + L-Leucyl-tRNA (R03657, EC 6.1.1.4). Catalysed by leucyl-tRNA synthetase: leuS (NA23_00230).
* L-Lysine => L-Lysyl-tRNA. ATP + L-Lysine + tRNA(Lys) <=> AMP + Diphosphate + L-Lysyl-tRNA (R03658, EC 6.1.1.6). Catalysed by lysyl-tRNA synthetase, class II: lysS (NA23_07420).
* L-Methionine => L-Methionyl-tRNA. ATP + L-Methionine + tRNA(Met) <=> AMP + Diphosphate + L-Methionyl-tRNA (R03659, EC 6.1.1.10). Catalysed by methionyl-tRNA synthetase: metG (NA23_04950).
* L-Methionyl-tRNA + 10-Formyltetrahydrofolate <=> Tetrahydrofolate + N-Formylmethionyl-tRNA (R03940, EC 2.1.2.9). Catalysed by methionyl-tRNA formyltransferase: fmt (NA23_06715).
* L-Phenylalanine => L-Phenylalanyl-tRNA(Phe). ATP + L-Phenylalanine + tRNA(Phe) <=> AMP + Diphosphate + L-Phenylalanyl-tRNA(Phe) (R03660, EC 6.1.1.20). Catalysed by phenylalanyl-tRNA synthetase alpha chain: pheS (NA23_06315); phenylalanyl-tRNA synthetase beta chain: pheT (NA23_06560).
* L-Proline => L-Prolyl-tRNA(Pro). ATP + L-Proline + tRNA(Pro) <=> AMP + Diphosphate + L-Prolyl-tRNA(Pro) (R03661, EC 6.1.1.15). Catalysed by prolyl-tRNA synthetase: NA23_02640.
* L-Serine => L-Seryl-tRNA(Ser). ATP + L-Serine + tRNA(Ser) <=> AMP + Diphosphate + L-Seryl-tRNA(Ser) (R03662, EC 6.1.1.11). Catalysed by seryl-tRNA synthetase: serS (NA23_00250).
* L-Threonine => L-Threonyl-tRNA(Thr). ATP + L-Threonine + tRNA(Thr) <=> AMP + Diphosphate + L-Threonyl-tRNA(Thr) (R03663, EC 6.1.1.3). Catalysed by threonyl-tRNA synthetase: thrS (NA23_04660).
* L-Tryptophan => L-Tryptophanyl-tRNA(Trp). ATP + L-Tryptophan + tRNA(Trp) <=> AMP + Diphosphate + L-Tryptophanyl-tRNA(Trp) (R03664, EC 6.1.1.2). Catalysed by tryptophanyl-tRNA synthetase: trpS (NA23_07665).
* L-Valine => L-Valyl-tRNA(Val). ATP + L-Valine + tRNA(Val) <=> AMP + Diphosphate + L-Valyl-tRNA(Val) (R03665, EC 6.1.1.9). Catalysed by valyl-tRNA synthetase: NA23_03640.
* L-Aspartate => L-Aspartyl-tRNA(Asp). tRNA(Asp) + L-Aspartate + ATP <=> L-Aspartyl-tRNA(Asp) + Diphosphate + AMP (R05577, EC 6.1.1.12). Catalysed by aspartyl-tRNA synthetase: aspS (NA23_09450).
* L-Glutamate => L-Glutamyl-tRNA(Glu). tRNA(Glu) + L-Glutamate + ATP <=> L-Glutamyl-tRNA(Glu) + Diphosphate + AMP (R05578, EC 6.1.1.17, 6.1.1.24). Catalysed by glutamyl-tRNA synthetase: gltX (NA23_04835); nondiscriminating glutamyl-tRNA synthetase: gltX.
* L-Serine => L-Seryl-tRNA(Sec). ATP + L-Serine + tRNA(Sec) <=> AMP + Diphosphate + L-Seryl-tRNA(Sec) (R08218, EC 6.1.1.11). Catalysed by seryl-tRNA synthetase: serS.

[Other genes on the map]
* NA23_01610: tRNA-Ala [K14218]
* NA23_03050: tRNA-Ala [K14218]
* NA23_07840: tRNA-Ala [K14218]
* NA23_00115: tRNA-Ala [K14218]
* NA23_01510: tRNA-Arg [K14219]
* NA23_03585: tRNA-Arg [K14219]
* NA23_09105: tRNA-Arg [K14219]
* NA23_06270: tRNA-Arg [K14219]
* NA23_06260: tRNA-Arg [K14219]
* NA23_05675: tRNA-Asn [K14220]
* NA23_01245: tRNA-Cys [K14222]
* NA23_09325: tRNA-Gln [K14223]
* NA23_07155: tRNA-Gln [K14223]
* NA23_06205: tRNA-Glu [K14224]
* NA23_01515: tRNA-Glu [K14224]
* NA23_05970: tRNA-Gly [K14225]
* NA23_02070: tRNA-Gly [K14225]
* NA23_06255: tRNA-Gly [K14225]
* NA23_06265: tRNA-His [K14226]
* NA23_01605: tRNA-Ile [K14227]
* NA23_07845: tRNA-Ile [K14227]
* NA23_06455: tRNA-Leu [K14228]
* NA23_05965: tRNA-Leu [K14228]
* NA23_09205: tRNA-Leu [K14228]
* NA23_10370: tRNA-Leu [K14228]
* NA23_05975: tRNA-Leu [K14228]
* NA23_01505: tRNA-Lys [K14229]
* NA23_05960: tRNA-Lys [K14229]
* NA23_00920: tRNA-Met [K14230]
* NA23_01250: tRNA-Ile [K14230]
* NA23_06450: tRNA-Met [K14230]
* NA23_06215: tRNA-Phe [K14231]
* NA23_06250: tRNA-Pro [K14232]
* NA23_06940: tRNA-Pro [K14232]
* NA23_10070: tRNA-Pro [K14232]
* NA23_07175: tRNA-Ser [K14233]
* NA23_09100: tRNA-Ser [K14233]
* NA23_04595: tRNA-Ser [K14233]
* NA23_04895: tRNA-Ser [K14233]
* NA23_05890: tRNA-Thr [K14234]
* NA23_00925: tRNA-Thr [K14234]
* NA23_07580: tRNA-Thr [K14234]
* NA23_05875: tRNA-Trp [K14235]
* NA23_05885: tRNA-Tyr [K14236]
* NA23_07160: tRNA-Val [K14237]
* NA23_06210: tRNA-Val [K14237]
* NA23_05225: tRNA-Val [K14237]
